Clusters of the STRING functional association network
Organism: Callithrix jacchus

Cupin-like domain 8, and JmjC domain-containing: HSPBAP1, JMJD4, OGFOD2, MINA, JMJD8
Regulator of chromosome condensation (RCC1) repeat, and Cupin-like domain 8: CZIB, RCCD1, F7IBW6_CALJA, C11orf24, ENSCJAP00000077690
Mostly uncharacterized, incl. XK-related protein, and Lipase-like: SLC39A10, ARMH1, FAM135B, ARMH2, ZNF317, XKR9, FAM124A, KNOP1, THUMPD3, SLC26A3, TMEM68, XKR4, CYBC1, PXDC1, CAMKV, HRH3, KLF16, SETD5, OLFM3, ARMH3, CALHM3, R3HCC1, ZNF414
Mostly uncharacterized, incl. THUMP domain, and Set3 complex: SLC39A10, ZNF317, FAM124A, KNOP1, THUMPD3, SLC26A3, CAMKV, HRH3, KLF16, SETD5, R3HCC1, ZNF414
Mixed, incl. FAM124 family, and Coiled-coil domain-containing protein R3HC1/R3HCL: SLC39A10, FAM124A, KNOP1, SLC26A3, R3HCC1, ZNF414
Mixed, incl. XK-related protein, and Respiratory burst after phagocytosis: ARMH1, ARMH2, XKR9, TMEM68, XKR4, CYBC1, ARMH3
Mixed, incl. Programmed cell death protein 7, and U11-48K-like CHHC zinc finger: SNRNP35, SNRNP25, SNRNP48, ENSCJAP00000073453, ENSCJAP00000076168
Mostly uncharacterized, incl. Phosphoribosyltransferase C-terminal, and Adrenal cortex development: GHDC, ARMC5, LRRC25, MYO19, BTNL2, SNRK, MTF1, PRSS45P, PRR32, SRPX2, RNF32, ZFAND3, MCTP2, ANO3, PHF7, PQLC1, ANKRD11, KIAA0100, PGPEP1, NUB1, TRIM26, TRIM10, DCAF12L2, BHLHA15, S100A13, LONRF3, MCTP1, MPPED2, LY6G6F, PCSK5, CITED2, FAM43A, H1-3, CHST5, GAL3ST4, OR6C70, FOXQ1, ARHGAP45, FOXJ3, GAL3ST2, LOC100398022, ENSCJAP00000071638, CRLF1, ENSCJAP00000072353, FARP1, CIST1, KIF1A
Mostly uncharacterized, incl. Phosphoribosyltransferase C-terminal, and Adrenal cortex development: ARMC5, MYO19, BTNL2, SNRK, MTF1, PRSS45P, PRR32, SRPX2, RNF32, ZFAND3, MCTP2, ANO3, PHF7, PQLC1, ANKRD11, KIAA0100, NUB1, TRIM26, TRIM10, DCAF12L2, BHLHA15, S100A13, LONRF3, MCTP1, MPPED2, LY6G6F, CITED2, FAM43A, H1-3, OR6C70, FOXJ3, LOC100398022, CRLF1, FARP1
Mostly uncharacterized, incl. Histone acetyltransferase binding, and GMP binding: MYO19, BTNL2, MTF1, SRPX2, ZFAND3, PHF7, PQLC1, ANKRD11, TRIM26, TRIM10, BHLHA15, S100A13, LONRF3, MPPED2, LY6G6F, CITED2, FAM43A, H1-3, FOXJ3, CRLF1
Mostly uncharacterized, incl. GMP binding, and PQ loop repeat: MYO19, MTF1, SRPX2, ZFAND3, PHF7, PQLC1, BHLHA15, LONRF3, MPPED2, CITED2, FAM43A, FOXJ3
Mixed, incl. GMP binding, and PQ loop repeat: MYO19, PHF7, PQLC1, LONRF3, MPPED2, CITED2, FAM43A
Mixed, incl. CRLF-CLCF1 complex, and Lymphocyte antigen 6 complex locus protein G6d/G6f: BTNL2, ANKRD11, TRIM26, TRIM10, S100A13, LY6G6F, H1-3, CRLF1
Mixed, incl. Phosphoribosyltransferase C-terminal, and Olfactory receptor subfamily 6C-like: SNRK, PRSS45P, PRR32, MCTP2, ANO3, NUB1, DCAF12L2, MCTP1, OR6C70, LOC100398022, FARP1
Mixed, incl. Phosphoribosyltransferase C-terminal, and Calcium activated galactosylceramide scrambling: SNRK, MCTP2, ANO3, NUB1, OR6C70
Mixed, incl. Phosphoribosyltransferase C-terminal, and FARP1/FARP2/FRMD7, FERM domain C-lobe: PRSS45P, PRR32, DCAF12L2, MCTP1, FARP1
Mixed, incl. Galactose-3-O-sulfotransferase , and Response to interleukin-11: LRRC25, PGPEP1, PCSK5, CHST5, GAL3ST4, FOXQ1, ARHGAP45, GAL3ST2, ENSCJAP00000071638, ENSCJAP00000072353, CIST1, KIF1A
Mixed, incl. Cytokine precursor processing, and Extrinsic component of dense core granule membrane: LRRC25, PGPEP1, PCSK5, FOXQ1, KIF1A
Mixed, incl. Galactose-3-O-sulfotransferase , and Response to interleukin-11: CHST5, GAL3ST4, ARHGAP45, GAL3ST2, ENSCJAP00000071638, ENSCJAP00000072353
Mostly uncharacterized, incl. Negative regulation of retinoic acid receptor signaling pathway, and P2Y receptors: ZNF8, F7IQK3_CALJA, TTC34, GPR174, ZBTB32, AMIGO2, SP140L, IQCN, CD300LF, YDJC, ZNF189, H9KXA9_CALJA, F7FJF8_CALJA, KIAA1958, ARAP3, ZBTB3, PRAME, SCRT2, LOC100392608, CIZ1, F7IGU8_CALJA, STMP1, PPRC1, ZNF713, ENSCJAP00000069894, ARMCX5, PPP1R15A, ENSCJAP00000074808, ENSCJAP00000076135, ENSCJAP00000077318
Mostly uncharacterized, incl. Negative regulation of retinoic acid receptor signaling pathway, and P2Y receptors: F7IQK3_CALJA, TTC34, GPR174, ZBTB32, AMIGO2, SP140L, IQCN, CD300LF, YDJC, H9KXA9_CALJA, F7FJF8_CALJA, KIAA1958, ARAP3, PRAME, CIZ1, F7IGU8_CALJA, STMP1, PPRC1, ZNF713, ARMCX5, PPP1R15A, ENSCJAP00000074808, ENSCJAP00000076135, ENSCJAP00000077318
Mostly uncharacterized, incl. Negative regulation of retinoic acid receptor signaling pathway, and Phosphatase-1 catalytic subunit binding region: F7IQK3_CALJA, TTC34, SP140L, IQCN, CD300LF, YDJC, H9KXA9_CALJA, F7FJF8_CALJA, KIAA1958, PRAME, CIZ1, F7IGU8_CALJA, STMP1, PPRC1, ZNF713, PPP1R15A, ENSCJAP00000074808, ENSCJAP00000077318
Mixed, incl. Negative regulation of retinoic acid receptor signaling pathway, and Phosphatase-1 catalytic subunit binding region: F7IQK3_CALJA, SP140L, CD300LF, YDJC, H9KXA9_CALJA, PRAME, F7IGU8_CALJA, PPRC1, ZNF713, PPP1R15A, ENSCJAP00000074808, ENSCJAP00000077318
Mixed, incl. G-patch domain, and LUC7 N_terminus: DHX36, RBM6, DHX9, SUGP1, RBM23, DDX17, DDX21, SMNDC1, DDX5, RBM17, PRPF40B, PRPF4B, DHX15, PRPF40A, LUC7L3, RBM25, RBM5, RBM10, CHERP, LUC7L, U2SURP
Mixed, incl. Positive regulation of interleukin-4-mediated signaling pathway, and MHC class I receptor activity: F7IQK3_CALJA, CD300LF, F7IGU8_CALJA, PPRC1, ENSCJAP00000074808
Mixed, incl. PRAME family, and Phosphatase-1 catalytic subunit binding region: YDJC, PRAME, ZNF713, PPP1R15A, ENSCJAP00000077318
Mixed, incl. OCRE domain, and LUC7 N_terminus: RBM6, DHX9, RBM23, DDX17, DDX5, PRPF40B, PRPF4B, PRPF40A, LUC7L3, RBM25, RBM5, LUC7L
Mixed, incl. Positive regulation of DNA-templated DNA replication initiation, and Protein of unknown function DUF3504: TTC34, IQCN, F7FJF8_CALJA, KIAA1958, CIZ1, STMP1
Mixed, incl. Amphoterin-induced protein, and Negative regulation of Rac protein signal transduction: GPR174, ZBTB32, AMIGO2, ARAP3, ARMCX5, ENSCJAP00000076135
Mixed, incl. Zinc finger, C2H2 type, and Regulation of neuron migration: ZNF8, ZNF189, ZBTB3, SCRT2, LOC100392608, ENSCJAP00000069894
Mixed, incl. OCRE domain, and LUC7 N_terminus: RBM23, PRPF4B, LUC7L3, RBM25, RBM5
Mixed, incl. Septin complex, and This set of domains is found in various eukaryotic proteins. Function is unknown.: BRSK1, CORO1B, ZNRD2, SLAMF9, SEPTIN2, OLFML2A, F7IE22_CALJA, IL1RAPL2, ARHGEF5, DACH2, CORO2A, SEPT7, SEPTIN9, RHBDF1, CORO6, CORO1C, SLC26A8, ADAMTS19, SEPTIN12, ADAM7, SEPTIN14, SEPTIN10, F7IGV9_CALJA, SEPTIN3, ENSCJAP00000054804, AP1AR, SEPTIN8, CDC42EP2, ENSCJAP00000058863, ENSCJAP00000059155, SEPTIN6, SLC25A45, POLR2M, FRMD8, MYZAP, TMEM250, NHSL2, ENSCJAP00000068110, ENSCJAP00000068320, TSSK6, SEPTIN4, SEPTIN11, ENSCJAP00000069190, ENSCJAP00000069973, CORO2B, ENSCJAP00000075276, ENSCJAP00000075652, SEPTIN5, ODF2L, ENSCJAP00000077220
Mixed, incl. Septin complex, and This set of domains is found in various eukaryotic proteins. Function is unknown.: CORO1B, ZNRD2, SLAMF9, SEPTIN2, OLFML2A, F7IE22_CALJA, ARHGEF5, CORO2A, SEPT7, SEPTIN9, RHBDF1, CORO6, CORO1C, SLC26A8, SEPTIN12, ADAM7, SEPTIN14, SEPTIN10, F7IGV9_CALJA, SEPTIN3, ENSCJAP00000054804, SEPTIN8, CDC42EP2, ENSCJAP00000058863, ENSCJAP00000059155, SEPTIN6, SLC25A45, FRMD8, TMEM250, ENSCJAP00000068110, ENSCJAP00000068320, TSSK6, SEPTIN4, SEPTIN11, ENSCJAP00000069190, ENSCJAP00000069973, CORO2B, ENSCJAP00000075276, ENSCJAP00000075652, SEPTIN5, ODF2L, ENSCJAP00000077220
Mixed, incl. Septin complex, and This set of domains is found in various eukaryotic proteins. Function is unknown.: CORO1B, SLAMF9, SEPTIN2, OLFML2A, F7IE22_CALJA, ARHGEF5, CORO2A, SEPT7, SEPTIN9, CORO6, CORO1C, SLC26A8, SEPTIN12, SEPTIN14, SEPTIN10, F7IGV9_CALJA, SEPTIN3, ENSCJAP00000054804, SEPTIN8, ENSCJAP00000058863, ENSCJAP00000059155, SEPTIN6, TMEM250, ENSCJAP00000068110, ENSCJAP00000068320, TSSK6, SEPTIN4, SEPTIN11, ENSCJAP00000069190, ENSCJAP00000069973, CORO2B, ENSCJAP00000075276, ENSCJAP00000075652, SEPTIN5, ODF2L, ENSCJAP00000077220
Septin complex, and Septin-type guanine nucleotide-binding (G) domain: SLAMF9, SEPTIN2, OLFML2A, SEPT7, SEPTIN9, SLC26A8, SEPTIN12, SEPTIN14, SEPTIN10, F7IGV9_CALJA, SEPTIN3, ENSCJAP00000054804, SEPTIN8, ENSCJAP00000058863, ENSCJAP00000059155, SEPTIN6, ENSCJAP00000068110, ENSCJAP00000068320, TSSK6, SEPTIN4, SEPTIN11, ENSCJAP00000069190, ENSCJAP00000069973, ENSCJAP00000075652, SEPTIN5, ODF2L, ENSCJAP00000077220
Septin complex, and Septin-type guanine nucleotide-binding (G) domain: SLAMF9, SEPTIN2, SEPT7, SEPTIN9, SEPTIN12, SEPTIN14, SEPTIN10, F7IGV9_CALJA, SEPTIN3, ENSCJAP00000054804, SEPTIN8, ENSCJAP00000058863, ENSCJAP00000059155, SEPTIN6, ENSCJAP00000068110, ENSCJAP00000068320, SEPTIN11, ENSCJAP00000069190, ENSCJAP00000069973, ENSCJAP00000075652, SEPTIN5, ENSCJAP00000077220
Septin complex, and Septin 2: SEPTIN2, SEPT7, SEPTIN9, F7IGV9_CALJA, SEPTIN3, SEPTIN8, ENSCJAP00000058863, ENSCJAP00000059155, SEPTIN6, ENSCJAP00000068110, ENSCJAP00000068320, SEPTIN11, ENSCJAP00000069190, ENSCJAP00000069973, ENSCJAP00000075652, SEPTIN5, ENSCJAP00000077220
Septin-type guanine nucleotide-binding (G) domain, and Septin complex: SEPTIN2, SEPT7, SEPTIN9, F7IGV9_CALJA, SEPTIN3, SEPTIN8, ENSCJAP00000059155, SEPTIN6, ENSCJAP00000068320, SEPTIN11, ENSCJAP00000069973, SEPTIN5
Septin 7, and Septin ring: SEPT7, SEPTIN9, SEPTIN6, ENSCJAP00000068320, SEPTIN11
Septin-type guanine nucleotide-binding (G) domain, and Regulation of embryonic cell shape: F7IGV9_CALJA, SEPTIN3, SEPTIN8, ENSCJAP00000059155, ENSCJAP00000069973, SEPTIN5
